MapMan bin: Chromatin organisation > chromatin structure > DNA wrapping > histone (H2B)
Species: Erigeron canadensis
Database: MapMan bin assignment (PLAZA 5.0)
Identifier: 12.1.1.2
Parent bin: Chromatin organisation > chromatin structure > DNA wrapping

Genes assigned to this bin (11):
- ECA233G3301
- ECA232G4913
- ECA232G3139
- ECA232G4635
- ECA233G1289
- ECA236G4556
- ECA248G0604
- ECA233G6174
- ECA232G2116
- ECA232G0704
- ECA233G3917
